Nucleotide metabolism > purines > extracellular ATP > adenosine proton symporter (ENT3)
Selaginella moellendorffii, MapMan bin assignment (PLAZA 5.0)

Identifier: 6.1.6.3
Parent bin: Nucleotide metabolism > purines > extracellular ATP

Genes assigned to this bin (3):
- SMO239G0065
- SMO361G0175
- SMO365G0048
